MapMan bin: External stimuli response > light > red/far red light > phytochrome photoreceptor (PHY)
Species: Trifolium pratense
Database: MapMan bin assignment (PLAZA 5.0)
Identifier: 26.1.1.1
Parent bin: External stimuli response > light > red/far red light

Genes assigned to this bin (2):
- TPR.G13753
- TPR.G34894
